Organism: Aquisediminimonas profunda DS48-3, genome GCF_019443285.1 (Alphaproteobacteria); 2 of 3 orthologous groups of one pathway present.

- SrkA, Homoserine kinase (COG2334; EC 2.7.1.39): K0O24_RS08705 (WP_219892366.1, 312 aa)
- ThrC, Threonine synthase (COG0498; EC 4.2.3.1): K0O24_RS10010 (WP_219892597.1, 467 aa)
Not found in this genome: ThrB (COG0083)

Pathway or system: Threonine biosynthesis.
